Organism: Oryza sativa Japonica Group
Source: MapMan bin assignment (MapMan store resource 541)

Genes assigned to this bin (1):
- LOC4328867 (prefoldin subunit 6)

MapMan bin: Cytoskeleton organisation > actin and tubulin folding > Prefoldin co-chaperone complex > component PFD6
Identifier: 20.3.2.6
Parent bin: Cytoskeleton organisation > actin and tubulin folding > Prefoldin co-chaperone complex
